Novobiocin biosynthesis - Aeromicrobium erythreum
KEGG pathway aer00401
Organism: Aeromicrobium erythreum (Prokaryotes > Bacteria > Actinomycetota > Aeromicrobium)
Genes are placed on KEGG's reference pathway by orthology. The organism may not use every step.
Class: Metabolism > Biosynthesis of other secondary metabolites

Reactions:
  L-Tyrosine <=> 3-(4-Hydroxyphenyl)pyruvate. L-Tyrosine + 2-Oxoglutarate <=> 3-(4-Hydroxyphenyl)pyruvate + L-Glutamate (R00734, EC 2.6.1.9). Catalysed by histidinol-phosphate aminotransferase: AERYTH_10440, AERYTH_00515.
  Prephenate => 3-(4-Hydroxyphenyl)pyruvate. Prephenate + NAD+ <=> 3-(4-Hydroxyphenyl)pyruvate + CO2 + NADH + H+ (R01728, EC 1.3.1.12). Catalysed by prephenate dehydrogenase: AERYTH_12290.
